One subsystem of EMBL GEMs Stackebrandtia nassauensis DSM 44728, a genome-scale metabolic model of Stackebrandtia nassauensis DSM 44728: 24 reactions and 18 genes.
The model file names no subsystems; reactions are grouped by the subsystem or pathway that their identifiers have in BiGG, VMH, KEGG or MetaCyc, so a group may be only a fragment of its pathway.

- Co2+ [cytosol] + H+ [periplasm] → H+ [cytosol] + Co2+ [periplasm]. Cobalt (Co+2) transport out via proton antiport (periplasm), encoded by WP_083787372.1.
- Enterochelin + UDPglucose → H+ + UDP + Enterobactin monoglycosylated in the cytosol. Glycosyl transferase, no gene assigned.
- UDPglucose + Enterobactin monoglycosylated → H+ + UDP + Salmochelin-S4 in the cytosol. Glycosyl transferase, no gene assigned.
- ATP [cytosol] + H2O [cytosol] + Fe2+ [periplasm] → ADP [cytosol] + Fe2+ [cytosol] + H+ [cytosol] + Phosphate [cytosol]. Iron (II) transport via ABC system (periplasm), encoded by WP_013017222.1 or WP_013020723.1.
- Enterochelin [periplasm] + H+ [periplasm] → H+ [cytosol] + Enterochelin [extracellular space]. Enterochelin transport (secretion periplasm), no gene assigned.
- 4 Fe2+ + 4 H+ + O2 → 4 Fe3+ + 2 H2O in the periplasm. Ferroxidase (EC 1.16.3.1), encoded by WP_013019873.1 or WP_013020779.1.
- 2 H+ [cytosol] + Magnesium [periplasm] ⇌ Magnesium [cytosol] + 2 H+ [periplasm]. Magnesium (Mg+2) transport in/out via proton antiport (periplasm), no gene assigned.
- ATP [cytosol] + H2O [cytosol] + Magnesium [periplasm] → ADP [cytosol] + H+ [cytosol] + Magnesium [cytosol] + Phosphate [cytosol]. Magnesium (Mg+2) ABC transporter (ubtake, periplasm) (EC 3.6.3.2), encoded by WP_013020783.1 or WP_052305317.1 or WP_083787154.1.
- Sodium [cytosol] + 2 H+ [periplasm] → 2 H+ [cytosol] + Sodium [periplasm]. Sodium proton antiporter (H:NA is 2) (periplasm), encoded by WP_013016162.1.
- Sodium [cytosol] + H+ [periplasm] → H+ [cytosol] + Sodium [periplasm]. Sodium transport out via proton antiport (cytoplasm to periplasm), encoded by WP_052305059.1.
- Ammonium [periplasm] ⇌ Ammonium [cytosol]. Ammonia reversible transport (periplasm), spontaneous (no gene).
- O2 [periplasm] ⇌ O2 [cytosol]. O2 transport via diffusion (periplasm), spontaneous (no gene).
- H+ [periplasm] + Phosphate [periplasm] ⇌ H+ [cytosol] + Phosphate [cytosol]. Phosphate reversible transport via symport (periplasm), encoded by WP_013015531.1.
- H+ [periplasm] + Salmochelin-S4 [periplasm] → H+ [cytosol] + Salmochelin-S4 [extracellular space]. Salmochelin S4 transport secretion periplasm, no gene assigned.
- H+ [periplasm] + Potassium [periplasm] → H+ [cytosol] + Potassium [cytosol]. Potassium transport in via proton symport (periplasm), encoded by WP_013019743.1.
- Potassium [cytosol] + H+ [periplasm] → H+ [cytosol] + Potassium [periplasm]. Potassium transport out via proton antiport (periplasm), encoded by WP_013015315.1 or WP_013017896.1 or WP_052305059.1.
- Mn2+ [cytosol] + H+ [periplasm] → H+ [cytosol] + Mn2+ [periplasm]. Manganese (Mn+2) transport out via proton antiport (periplasm), encoded by WP_083787372.1.
- Mn2+ [periplasm] → Mn2+ [cytosol]. Manganese transport in via permease (no H+), no gene assigned.
- Nickel [cytosol] + H+ [periplasm] → H+ [cytosol] + Nickel [periplasm]. Nickle (Ni+2) transport out via proton antiport (periplasm), encoded by WP_083787372.1.
- ATP [cytosol] + H2O [cytosol] + Nickel [periplasm] → ADP [cytosol] + H+ [cytosol] + Nickel [cytosol] + Phosphate [cytosol]. Nickel transport via ABC system (uptake, periplasm) (EC 3.6.3.24), encoded by WP_013016845.1 and WP_013016846.1 and WP_083787336.1.
- H+ [periplasm] + Nitrite [periplasm] ⇌ H+ [cytosol] + Nitrite [cytosol]. Nitrite transport in via proton symport, reversible (periplasm), encoded by WP_013017972.1.
- Nitrite [cytosol] + Nitrate [periplasm] → Nitrate [cytosol] + Nitrite [periplasm]. Nitrate transport in via nitrite antiport (periplasm), encoded by WP_013017972.1.
- Zinc [cytosol] + H+ [periplasm] → H+ [cytosol] + Zinc [periplasm]. Zinc (Zn+2) transport out via proton antiport (periplasm), encoded by WP_083787372.1.
- Zinc [periplasm] → Zinc [cytosol]. Zinc transport in via permease (no H+), no gene assigned.

Subsystem: Inorganic Ion Transport and Metabolism